A KEGG organism pathway
Organism: Lactiplantibacillus argentoratensis (Prokaryotes > Bacteria > Bacilli > Lactiplantibacillus)
Derived from the reference map by orthology, which does not show that the pathway is active here.

Interactions and regulation (reference wiring, genes placed by orthology):
Key: -> activation, -| inhibition, => induced expression, =| repressed expression, --- binding, -+- dissociation, ..> indirect effect, -/- lost interaction, ... state change.
Orthophosphate is linked to LPA65_02945 [phoR] (relation type not given)
LPA65_02945 [phoR] -> LPA65_02940 [phoB1] (phosphorylation)
LPA65_07800 [desK] -> LPA65_07795 [desR] (phosphorylation)
walK -> LPA65_00155 [vicR] (phosphorylation)
LPA65_06090 [arlS] -> LPA65_06085 [arlR] (phosphorylation)
LPA65_15445 [lytS] -> LPA65_15440 [lytT] (phosphorylation)
LPA65_15440 [lytT] => LPA65_13950 [lrgA]/LPA65_15435 [lrgA]; lrgB/LPA65_13955 [lrgB]
LPA65_05390 [agrC]/LPA65_13155 [agrC]/LPA65_13260 [agrC] -> LPA65_05395 [agrA]/LPA65_11540 [agrA]/LPA65_13255 [agrA] (phosphorylation)

Genes:
LPA65_02945: two-component sensor histidine kinase [K07636; EC 2.7.13.3]
LPA65_02940: DNA-binding response regulator [K07658]
LPA65_02900: phosphate ABC transporter substrate-binding protein [K02040]
pstS (LPA65_02950): phosphate ABC transporter substrate-binding protein PstS family protein [K02040]
LPA65_00180: PDZ domain-containing protein [K04771; EC 3.4.21.107]
walK (LPA65_00160): cell wall metabolism sensor histidine kinase WalK [K07652; EC 2.7.13.3]
LPA65_00155: DNA-binding response regulator [K07668]
dnaA (LPA65_00005): chromosomal replication initiator protein DnaA [K02313]
dltA (LPA65_08010): D-alanine--poly(phosphoribitol) ligase subunit 1 [K03367; EC 6.1.1.13]
dltB (LPA65_08005): D-alanyl-lipoteichoic acid biosynthesis protein DltB [K03739]
dltC (LPA65_05595): D-alanine--poly(phosphoribitol) ligase subunit DltC [K14188; EC 6.1.1.13]
LPA65_08000: D-alanine--poly(phosphoribitol) ligase subunit 2 [K14188; EC 6.1.1.13]
dltD (LPA65_07995): D-alanyl-lipoteichoic acid biosynthesis protein DltD [K03740]
mprF (LPA65_02710): bifunctional lysylphosphatidylglycerol flippase/synthetase MprF [K14205; EC 2.3.2.3]
LPA65_03050: D-alanyl-D-alanine dipeptidase [K08641; EC 3.4.13.22]
LPA65_04050: D-alanyl-D-alanine carboxypeptidase family protein [K07260; EC 3.4.17.14]
LPA65_06090: sensor histidine kinase [K18940; EC 2.7.13.3]
LPA65_06085: DNA-binding response regulator [K18941]
citC (LPA65_04470): [citrate (pro-3S)-lyase] ligase [K01910; EC 6.2.1.22]
citD (LPA65_04475): citrate lyase acyl carrier protein [K01646]
citE (LPA65_04480): citrate (pro-3S)-lyase subunit beta [K01644; EC 4.1.3.34]
citF (LPA65_04485): citrate lyase subunit alpha [K01643; EC 2.8.3.10]
citX (LPA65_04505): citrate lyase holo-[acyl-carrier protein] synthase [K05964; EC 2.7.7.61]
LPA65_04425: triphosphoribosyl-dephospho-CoA synthase [K05966; EC 2.4.2.52]
LPA65_04465: NADP-dependent malic enzyme [K00027; EC 1.1.1.38]
LPA65_15445: sensor histidine kinase [K07704; EC 2.7.13.3]
LPA65_15440: response regulator [K07705]
LPA65_13950: effector of murein hydrolase LrgA [K05338]
LPA65_15435: hypothetical protein [K05338]
LPA65_13955: antiholin LrgB [K05339]
lrgB (LPA65_15430): antiholin-like protein LrgB [K05339]
LPA65_05390: GHKL domain-containing protein [K07706; EC 2.7.13.3]
LPA65_13155: GHKL domain-containing protein [K07706; EC 2.7.13.3]
LPA65_13260: GHKL domain-containing protein [K07706; EC 2.7.13.3]
LPA65_05395: DNA-binding response regulator [K07707]
LPA65_11540: DNA-binding response regulator [K07707]
LPA65_13255: DNA-binding response regulator [K07707]
LPA65_07800: sensor histidine kinase [K07778; EC 2.7.13.3]
LPA65_07795: DNA-binding response regulator [K07693]
glnA (LPA65_06260): type I glutamate--ammonia ligase [K01915; EC 6.3.1.2]
LPA65_03135: RNA polymerase factor sigma-54 [K03092]
LPA65_15005: HAMP domain-containing protein [K07718; EC 2.7.13.3]
LPA65_04550: cytochrome ubiquinol oxidase subunit I [K00425; EC 7.1.1.7]
cydB (LPA65_04555): cytochrome d ubiquinol oxidase subunit II [K00426; EC 7.1.1.7]
LPA65_04770: UDP-N-acetylglucosamine 2-epimerase (non-hydrolyzing) [K01791; EC 5.1.3.14]

Name of this pathway: Two-component system - Lactiplantibacillus argentoratensis
KEGG pathway larg02020
Class: Environmental Information Processing > Signal transduction
